L-valine degradation in Aquicella lusitana

Class: Amino-acid degradation. Proteins placed by automatic annotation (unreviewed entries).

Member: 3-hydroxyisobutyrate dehydrogenase (EC 1.1.1.31). Genes: C8D86_11440 (A0A370GGV9)
  3-hydroxy-2-methylpropanoate + NAD(+) = 2-methyl-3-oxopropanoate + NADH + H(+) [RHEA:17681]
